AGORA2 Klebsiella pneumoniae CHS153: Transport
Organism: Klebsiella pneumoniae CHS153
4 reactions.
Reactions are grouped by the subsystem they have in other AGORA2 strains.

- benzoate [periplasm] <-> benzoate [cytoplasm]. Benzoate Transport (Diffusion), periplasmatic, no gene assigned.
- mucolactone [extracellular] <-> mucolactone [periplasm]. Mucolactone diffusion extracellular to periplasm, no gene assigned.
- H+ [periplasm] + mucolactone [periplasm] <-> H+ [cytoplasm] + mucolactone [cytoplasm]. Mucolactone transport in via proton symport reversible periplasmatic, no gene assigned.
- H+ [periplasm] + Trimethylamine N-oxide [periplasm] <-> H+ [cytoplasm] + Trimethylamine N-oxide [cytoplasm]. Trimethylamine N-oxide transport via proton symport, reversible, periplasmatic, no gene assigned.